Phosphotransferase system (PTS) - Bartonella krasnovii OE 1-1
KEGG pathway barn02060
Organism: Bartonella krasnovii OE 1-1 (Prokaryotes > Bacteria > Alphaproteobacteria > Bartonella)
Projected from a reference pathway through KEGG orthologs, so not all of it need apply to this organism.
Class: Environmental Information Processing > Membrane transport

Interactions and regulation (reference wiring, genes placed by orthology)
  Key: -> activation, -| inhibition, => induced expression, =| repressed expression, --- binding, -+- dissociation, ..> indirect effect, -/- lost interaction, ... state change.
  D1092_08950 [ptsH] -> D1092_08955 [manXa] (phosphorylation)
  D1092_08955 [manXa] is linked to D-Mannose 6-phosphate (relation type not given)
  D-Mannose is linked to D1092_08955 [manXa] (relation type not given)
  Nitrogen is linked to ptsN (relation type not given)

Genes
  D1092_08950: HPr family phosphocarrier protein [K02784]
  D1092_08955: PTS sugar transporter subunit IIA [K02793; EC 2.7.1.191]
  ptsP (D1092_00125): phosphoenolpyruvate--protein phosphotransferase [K23993; EC 2.7.3.9, 2.7.1.202]
  ptsN (D1092_08775): PTS IIA-like nitrogen regulatory protein PtsN [K02806; EC 2.7.1.-]
